# Ribosome - Corynebacterium uterequi
KEGG pathway cut03010
Organism: Corynebacterium uterequi (Prokaryotes > Bacteria > Actinomycetota > Corynebacterium)
Derived from the reference map by orthology, which does not show that the pathway is active here.
Class: Genetic Information Processing > Translation

Genes:
* rpsA (CUTER_04960): SSU ribosomal protein S1P [K02945]
* rpsB (CUTER_06825): ribosomal protein S2 [K02967]
* rpsC (CUTER_01650): ribosomal protein S3 [K02982]
* rpsD (CUTER_01935): SSU ribosomal protein S4P [K02986]
* rpsE (CUTER_01830): SSU ribosomal protein S5P [K02988]
* CUTER_10855: ribosomal protein S6 [K02990]
* rpsG (CUTER_01540): SSU ribosomal protein S7P [K02992]
* rpsH (CUTER_01815): ribosomal protein S8 [K02994]
* rpsI (CUTER_02010): ribosomal protein S9 [K02996]
* rpsJ (CUTER_01615): SSU ribosomal protein S10P [K02946]
* rpsK (CUTER_01930): SSU ribosomal protein S11P [K02948]
* rpsL (CUTER_01535): SSU ribosomal protein S12P [K02950]
* rpsM (CUTER_01925): SSU ribosomal protein S13P [K02952]
* rpsN (CUTER_03415): SSU ribosomal protein S14P [K02954]
* CUTER_06650: SSU ribosomal protein S15P [K02956]
* rpsP (CUTER_06975): ribosomal protein S16 [K02959]
* CUTER_01665: 30S ribosomal protein S17 [K02961]
* CUTER_03410: SSU ribosomal protein S18P [K02963]
* rpsS (CUTER_01640): SSU ribosomal protein S19P [K02965]
* CUTER_08145: ribosomal protein S20 [K02968]
* rplA (CUTER_01480): ribosomal protein L1 [K02863]
* rplB (CUTER_01635): ribosomal protein L2 [K02886]
* rplC (CUTER_01620): 50S ribosomal protein L3 [K02906]
* rplD (CUTER_01625): 50S ribosomal protein L4 [K02926]
* rplE (CUTER_01740): LSU ribosomal protein L5P [K02931]
* rplF (CUTER_01820): ribosomal protein L6 [K02933]
* CUTER_01500: ribosomal protein L7/L12 [K02935]
* rplI (CUTER_10845): ribosomal protein L9 [K02939]
* rplJ (CUTER_01495): LSU ribosomal protein L10P [K02864]
* rplK (CUTER_01475): LSU ribosomal protein L11P [K02867]
* rplM (CUTER_02005): LSU ribosomal protein L13P [K02871]
* rplN (CUTER_01730): LSU ribosomal protein L14P [K02874]
* rplO (CUTER_01840): ribosomal protein L15 [K02876]
* rplP (CUTER_01655): LSU ribosomal protein L16P [K02878]
* rplQ (CUTER_01945): ribosomal protein L17 [K02879]
* rplR (CUTER_01825): ribosomal protein L18 [K02881]
* rplS (CUTER_06870): LSU ribosomal protein L19P [K02884]
* rplT (CUTER_05025): LSU ribosomal protein L20P [K02887]
* rplU (CUTER_08230): ribosomal protein L21 [K02888]
* CUTER_01645: ribosomal protein L22 [K02890]
* rplW (CUTER_01630): ribosomal protein L23 [K02892]
* rplX (CUTER_01735): ribosomal protein L24 [K02895]
* rplY (CUTER_03715): ribosomal protein L25, Ctc-form [K02897]
* CUTER_08225: ribosomal protein L27 [K02899]
* CUTER_03425: ribosomal protein L28 [K02902]
* CUTER_01660: ribosomal protein L29 [K02904]
* CUTER_01835: ribosomal protein L30 [K02907]
* rpmE2 (CUTER_03430): ribosomal protein L31 [K02909]
* CUTER_03435: ribosomal protein L32 [K02911]
* CUTER_03420: LSU ribosomal protein L33P [K02913]
* CUTER_11175: Ribosomal protein L34 [K02914]
* CUTER_05020: ribosomal protein L35 [K02916]
* CUTER_08935: LSU ribosomal protein L36P [K02919]
* CUTER_r03030: 16S ribosomal RNA [K01977]
* CUTER_r05120: 16S ribosomal RNA [K01977]
* CUTER_r09100: 16S ribosomal RNA [K01977]
* CUTER_r10300: 16S ribosomal RNA [K01977]
* CUTER_r10800: 16S ribosomal RNA [K01977]
* CUTER_r03035: 23S ribosomal RNA [K01980]
* CUTER_r05125: 23S ribosomal RNA [K01980]
* CUTER_r09095: 23S ribosomal RNA [K01980]
* CUTER_r10295: 23S ribosomal RNA [K01980]
* CUTER_r10795: 23S ribosomal RNA [K01980]
* CUTER_r03040: 5S ribosomal RNA [K01985]
* CUTER_r05130: 5S ribosomal RNA [K01985]
* CUTER_r09090: 5S ribosomal RNA [K01985]
* CUTER_r10290: 5S ribosomal RNA [K01985]
* CUTER_r10790: 5S ribosomal RNA [K01985]
